TRNA-queuosine biosynthesis in Pseudomonas vancouverensis

Class: tRNA modification. Proteins placed by automatic annotation (unreviewed entries).

Member: preQ1 synthase (EC 1.7.1.13). Genes: queF (EIY72_19370, A0A1H2MRD1)
  7-aminomethyl-7-carbaguanine + 2 NADP(+) = 7-cyano-7-carbaguanine + 2 NADPH + 3 H(+) [RHEA:13409]
Member: tRNA-guanosine(34) preQ1 transglycosylase (EC 2.4.2.29). Genes: tgt (EIY72_02495, A0A1H2P861)
  7-aminomethyl-7-carbaguanine + guanosine(34) in tRNA = 7-aminomethyl-7-carbaguanosine(34) in tRNA + guanine [RHEA:24104]
Member: S-adenosylmethionine:tRNA ribosyltransferase-isomerase (EC 2.4.99.17). Genes: queA (EIY72_02500, A0A1H2P942)
  7-aminomethyl-7-carbaguanosine(34) in tRNA + S-adenosyl-L-methionine = epoxyqueuosine(34) in tRNA + adenine + L-methionine + 2 H(+) [RHEA:32155]
Member: epoxyqueuosine reductase (EC 1.17.99.6). Genes: queG (EIY72_15035, A0A1H2PCW6)
  epoxyqueuosine(34) in tRNA + AH2 = queuosine(34) in tRNA + A + H2O [RHEA:32159]
